Organism: Mesonia algae. Proteins placed by automatic annotation (unreviewed entries).

Sub-pathway: 1,4-dihydroxy-2-naphthoate from chorismate
Step 2 of 7: 2-succinyl-5-enolpyruvyl-6-hydroxy-3-cyclohexene-1-carboxylic-acid synthase (EC 2.2.1.9). Genes: menD (LX95_01622, A0A2W7I2N5)
  isochorismate + 2-oxoglutarate + H(+) = 5-enolpyruvoyl-6-hydroxy-2-succinyl-cyclohex-3-ene-1-carboxylate + CO2 [RHEA:25593]
Step 6 of 7: 1,4-dihydroxy-2-naphthoyl-CoA synthase (EC 4.1.3.36). Genes: menB (LX95_01629, A0A2W7I5V4)
  2-succinylbenzoyl-CoA + H(+) = 1,4-dihydroxy-2-naphthoyl-CoA + H2O [RHEA:26562]

Pathway: 1,4-dihydroxy-2-naphthoate biosynthesis (quinol/quinone metabolism) in Mesonia algae.
